gibberellin biosynthesis I (non C-3, non C-13 hydroxylation)

Organism: Humulus lupulus
Source: HopCyc enzyme list, placed on PMN pathways by enzyme name (computationally predicted pathway/genome database)

Identifier: PWY-5070
Synonyms: gibberellin biosynthesis I (late C-3 hydroxylation); gibberellin biosynthesis I (late C-13 hydroxylation)
Pathway class: Gibberellin biosynthesis
Linked pathways: gibberellin A12 -> GA12 biosynthesis
Evidence in the reference record: experimental
References: PMID 5638147, 11986764, 15075394

Summary (from the reference record of this pathway):
General Information: At the time of this review, 136 fully characterized gibberellins (starting with GA1 [PMID 5638147]) have been identified in more than a hundred vascular plant species, seven bacteria and seven fungi [PMID 11986764]. Of these gibberellins only a few have biological activity. Many of the GAs identified early in the history of the discovery of these hormones are the ones which possess the highest biological activity. These include GA1, GA3, GA4, GA5, GA6 and GA7. GA1 is the most active GA for stem elongation in Zea mays and Pisum sativum, while GA4 is the most active GA in Cucurbitaceae and in Arabidopsis thaliana. GA3 (gibberellic acid), on the other hand, has been identified in more than 40 plants and is the major GA in the fungus Gibberella fujikuroi. GA3 is used commercially to promote seed germination, stem elongation and fruit growth. In Lolium, GA5 and GA6 have been shown to enhance flowering, whilst GA1 and GA4 enhanced stem elongation [PMID 12475622]. Gibberellins are diterpenes which, in higher plants, are synthesized in the plastids from glyceraldehyde-3-phosphate and pyruvate via the isopentenyl diphosphate (IPP). They all have either 19 or 20 carbon units grouped into either four or five ring systems (see C20 skeleton and C19 skeleton, respectively). The fifth ring is a lactone ring. GAs containing a tetracyclic ent-gibberellane structure (C20 skeleton) are called C20-GAs, whereas GAs containing a pentacyclic 20-nor-ent-gibberellane structure (C19 skeleton) are called C19-GAs. C20-GAs do not usually have biological activity but can be metabolized to active C19-GAs (note that not all C19-GAs are bioactive). Gibberellins are believed to be synthesized in young tissues of the shoot and also the developing seed. It is uncertain whether young root tissues also produce gibberellins. There is also some evidence that leaves may be the source of some biosynthesis. Active gibberellins show many physiological effects, each depending on the type of gibberellin present as well as the species of plant. Some of the physiological processes stimulated by gibberellins are: i) stimulation of stem elongation by stimulating cell division and elongation, ii) stimulation of bolting/flowering in response to long days, iii) interruption of seed dormancy in plants requiring stratification or light to induce germination, iv) stimulation of enzyme production (α-amylases) in germinating cereal grains for mobilization of seed reserves, v) induction of maleness in dioecious flowers (sex expression), vi) parthenocarpic (seedless) fruit development, and vii) delay of senescence in leaves and citrus fruits. Certain commercial chemicals which are used to stunt growth do so in part because they block the synthesis of gibberellins. Some of these chemicals are phosphon D, amo-1618, cycocel, ancymidol and paclobutrazol (more inhibitors of GA biosynthesis can be found in ). During active growth, the plant will maintain giberellin homeostasis by metabolizing most gibberellins by rapid hydroxylation to inactive conjugates. Active gibberellin A3 is degraded much slower which helps to explain the symptoms observed in the disease bakanae caused by the rice pathogen Gibberella fujikuroi. This pathogen produces large amounts of GA3 which it secretes. Inactive conjugates might be stored or translocated via the phloem and xylem before their release (activation) at the proper time and in the proper tissue. This Pathways: GA12, the first true gibberellin is synthesized in plastids (see GA12 biosynthesis). It is then further oxidized in the cytosol to a wide range of gibberellins. Depending on the sequence of hydroxylation at the 3β- and 13-positions, parallel pathways branch from GA12 to the C19-GAs, the number and prevalence of these branch pathways varying from species to species. The presence of the non 3, 13-hydroxylation branch pathway (also known as late 3, 13-hydroxylation), a pathway originating from GA12 and leading to the hydroxylated C19 GA4 has been demonstrated in many species including rice, wheat and Arabidopsis thaliana [PMID 15075394, 16160850, 2236013]. Enzymes: The reactions of this pathway are catalyzed by 2-oxoglutarate-dependent dioxygenases. The first enzyme, gibberellin 20-oxidase, catalyzes the removal of C-20, thereby forming the C19-skeleton in GA4. This enzyme performs the sequential oxidation of C-20 to the alcohol and aldehyde, followed by the removal of the C atom through formation of the 4, 10-lactone ring. The alcohol intermediate (GA15) must be in its open lactone form (free alcohol) to be catalyzed by the enzyme. It is however extracted from plants in its closed δ-lactone form (gibberellin A15 (closed lactone form)) which is no longer oxidized by GA20-oxidases. Although it is not certain whether this form occurs naturally in planta or is an artifact of the extraction procedure, it is interesting to note that spinach cell-free extracts contain an enzyme able to catalyze the conversion of the δ-lactone form to its free alcohol form. Additional oxidation reactions leading to the formation of growth-active GAs such as GA4 are performed by gibberellin 3-oxidases which, depending on the species, are varyingly regiospecific.

Steps:
1. gibberellin A12 + 2-oxoglutarate + dioxygen => gibberellin A15 (open lactone form) + succinate + CO2 (EC 1.14.11; RXN1F-162)
   enzyme: (gibberellin-12), 2-oxoglutarate:oxygen oxidoreductase, encoded by 001369F.G16, 001736F.G16, 001369F.G17, 001147F.G27, 005113F.G6, 000074F.G56, 002861F.G2, 001736F.G11, 000074F.G55, 001739F.G1, 000074F.G60
2. gibberellin A15 (open lactone form) + dioxygen + 2-oxoglutarate => gibberellin A24 + H2O + CO2 + succinate (EC 1.14.11; RXN1F-163)
   enzyme: (gibberellin-15), 2-oxoglutarate:oxygen oxidoreductase, encoded by 001369F.G16, 001736F.G16, 001369F.G17, 001147F.G27, 005113F.G6, 000074F.G56, 002861F.G2, 001736F.G11, 000074F.G55, 001739F.G1, 000074F.G60
3. gibberellin A24 + dioxygen + 2-oxoglutarate => H+ + gibberellin A9 + 2 CO2 + succinate (EC 1.14.11; RXN1F-164)
   enzyme: (gibberellin-24), 2-oxoglutarate:oxygen oxidoreductase, encoded by 001369F.G16, 001194F.G11, 001736F.G16, 001369F.G17, 001147F.G27, 005113F.G6, 000074F.G56, 002861F.G2, 001736F.G11, 000074F.G55, 001739F.G1, 000074F.G60
4. gibberellin A9 + 2-oxoglutarate + dioxygen => gibberellin A4 + succinate + CO2 (EC 1.14.11; RXN1F-165)
   no enzyme is linked to this step in the database
5. gibberellin A24 + 2-oxoglutarate + dioxygen => H+ + gibberellin A25 + CO2 + succinate (EC 1.14.11; RXN1F-99)
   no enzyme is linked to this step in the database
   follows step 2
6. gibberellin A25 + 2-oxoglutarate + dioxygen => gibberellin A13 + succinate + CO2 (EC 1.14.11; RXN-6541)
   no enzyme is linked to this step in the database
7. gibberellin A24 + 2-oxoglutarate + dioxygen => gibberellin A36 + succinate + CO2 (EC 1.14.11; RXN-6523)
   no enzyme is linked to this step in the database
   follows step 2

Genes (12): 001369F.G16, 001736F.G16, 001369F.G17, 001147F.G27, 005113F.G6, 000074F.G56, 002861F.G2, 001736F.G11, 000074F.G55, 001739F.G1, 000074F.G60, 001194F.G11
